Organism: Anaerostipes caccae L1-92. Proteins placed by automatic annotation (unreviewed entries).

Member: glycine hydroxymethyltransferase (EC 2.1.2.1). Genes: glyA (ANACAC_01357, B0MCR5)
  (6R)-5,10-methylene-5,6,7,8-tetrahydrofolate + glycine + H2O = (6S)-5,6,7,8-tetrahydrofolate + L-serine [RHEA:15481]
Member: methylenetetrahydrofolate reductase (NADH) (EC 1.5.1.54); methylenetetrahydrofolate reductase [NAD(P)H] (EC 1.5.1.20). Genes: metF (ANACAC_01991, B0MEJ6)
  (6S)-5-methyl-5,6,7,8-tetrahydrofolate + NAD(+) = (6R)-5,10-methylene-5,6,7,8-tetrahydrofolate + NADH + H(+) [RHEA:19821]
Member: formate--tetrahydrofolate ligase (EC 6.3.4.3). Genes: fhs (ANACAC_03653, B0MJ48)
  (6S)-5,6,7,8-tetrahydrofolate + formate + ATP = (6R)-10-formyltetrahydrofolate + ADP + phosphate [RHEA:20221]
Member: methylenetetrahydrofolate dehydrogenase (NADP(+)) (EC 1.5.1.5); methenyltetrahydrofolate cyclohydrolase (EC 3.5.4.9). Genes: folD (ANACAC_03654, B0MJ49)
  (6R)-5,10-methylene-5,6,7,8-tetrahydrofolate + NADP(+) = (6R)-5,10-methenyltetrahydrofolate + NADPH [RHEA:22812]
  (6R)-5,10-methenyltetrahydrofolate + H2O = (6R)-10-formyltetrahydrofolate + H(+) [RHEA:23700]

Pathway: tetrahydrofolate interconversion (one-carbon metabolism) in Anaerostipes caccae L1-92.
